A KEGG organism pathway
Organism: Mammaliicoccus lentus (Prokaryotes > Bacteria > Bacilli > Mammaliicoccus)
Derived from the reference map by orthology, which does not show that the pathway is active here.

Genes
  H3V22_12370: undecaprenyl/decaprenyl-phosphate alpha-N-acetylglucosaminyl 1-phosphate transferase [K02851; EC 2.7.8.33, 2.7.8.35]

The pathway described above: O-Antigen repeat unit biosynthesis - Mammaliicoccus lentus
KEGG pathway mlen00542
Class: Metabolism > Glycan biosynthesis and metabolism
